# Protein homeostasis > proteolysis > protease inhibitor activities > Kunitz protease inhibitor

Organism: Musa acuminata
Source: MapMan bin assignment (PLAZA 5.0)

Genes assigned to this bin (2):
- Ma04_g21650
- Ma05_g21790

Identifier: 19.4.6.2
Parent bin: Protein homeostasis > proteolysis > protease inhibitor activities
